MapMan bin: Protein homeostasis > ubiquitin-proteasome system > ubiquitin-fold protein deconjugation > RUB deconjugation > deneddylase activities
Species: Avicennia marina
Database: MapMan bin assignment (PLAZA 5.0)
Identifier: 19.2.3.3.2
Parent bin: Protein homeostasis > ubiquitin-proteasome system > ubiquitin-fold protein deconjugation > RUB deconjugation
Child terms with annotated genes: Protein homeostasis > ubiquitin-proteasome system > ubiquitin-fold protein deconjugation > RUB deconjugation > deneddylase activities > hydrolase (UCH1/2) (1); Protein homeostasis > ubiquitin-proteasome system > ubiquitin-fold protein deconjugation > RUB deconjugation > deneddylase activities > hydrolase (UCH3) (1); Protein homeostasis > ubiquitin-proteasome system > ubiquitin-fold protein deconjugation > RUB deconjugation > deneddylase activities > deneddylase (DEN1) (1)

Protein homeostasis > ubiquitin-proteasome system > ubiquitin-fold protein deconjugation > RUB deconjugation > deneddylase activities > hydrolase (UCH1/2) (1):
MSTRG.21281

Protein homeostasis > ubiquitin-proteasome system > ubiquitin-fold protein deconjugation > RUB deconjugation > deneddylase activities > hydrolase (UCH3) (1):
- MSTRG.12138

Protein homeostasis > ubiquitin-proteasome system > ubiquitin-fold protein deconjugation > RUB deconjugation > deneddylase activities > deneddylase (DEN1) (1):
MSTRG.21151
